Reactions with no subsystem in unclassified Holdemanella (metagenomic species pangenome msp_1421) (part 2 of 2)
Subsystem of Gut microbiome atlas model msp_1421, a genome-scale metabolic model of unclassified Holdemanella (metagenomic species pangenome msp_1421). It holds 249 reactions.

reaction | equation | compartment | EC | gene rule | PMID
rxn08809: Lysophospholipase L1 (2-acylglycerophosphoethanolamine, n-C18:1) (periplasm) | H2O + L-2-Lysophosphatidylethanolamine => H+ + Glycerophosphoethanolamine + octadecenoate | cytosol | 3.1.1.5 | - | -
rxn08810: Lysophospholipase L1 (2-acylglycerophosphoglycerol, n-C12:0) (periplasm) | H2O + 1-Acyl-sn-glycero-3-phosphoglycerol dodecanoyl => H+ + ddca + Glycerophosphoglycerol | cytosol | 3.1.1.5 | - | -
rxn08811: Lysophospholipase L1 (2-acylglycerophosphoglycerol, n-C14:0) (periplasm) | H2O + 1-Acyl-sn-glycero-3-phosphoglycerol tetradecanoyl => H+ + Glycerophosphoglycerol + Myristic acid | cytosol | 3.1.1.5 | - | -
rxn08812: Lysophospholipase L1 (2-acylglycerophosphoglycerol, n-C14:1) (periplasm) | H2O + 1-Acyl-sn-glycero-3-phosphoglycerol tetradec-7-enoyl => H+ + Glycerophosphoglycerol + tetradecenoate | cytosol | 3.1.1.5 | - | -
rxn08813: Lysophospholipase L1 (2-acylglycerophosphoglycerol, n-C16:0) (periplasm) | H2O + 1-Acyl-sn-glycero-3-phosphoglycerol hexadecanoyl => H+ + Palmitate + Glycerophosphoglycerol | cytosol | 3.1.1.5 | - | -
rxn08814: Lysophospholipase L1 (2-acylglycerophosphoglycerol, n-C16:1) (periplasm) | H2O + 1-Acyl-sn-glycero-3-phosphoglycerol hexadec-9-enoyl => H+ + Glycerophosphoglycerol + hexadecenoate | cytosol | 3.1.1.5 | - | -
rxn08815: Lysophospholipase L1 (2-acylglycerophosphoglycerol, n-C18:0) (periplasm) | H2O + 1-Acyl-sn-glycero-3-phosphoglycerol octadecanoyl => H+ + ocdca + Glycerophosphoglycerol | cytosol | 3.1.1.5 | - | -
rxn08816: Lysophospholipase L1 (2-acylglycerophosphoglycerol, n-C18:1) (periplasm) | H2O + 1-Acyl-sn-glycero-3-phosphoglycerol octadec-11-enoyl => H+ + Glycerophosphoglycerol + octadecenoate | cytosol | 3.1.1.5 | - | -
rxn08817: Lysophospholipase L2 (2-acylglycerophosphotidate, n-C12:0) | H2O + 2-dodecanoyl-sn-glycerol 3-phosphate => H+ + Glycerol-3-phosphate + ddca | cytosol | 3.1.1.5 | - | -
rxn05269: G3POA_BS | Glycerol-3-phosphate + 0.1 Palmitoyl-CoA + 0.03 strcoa + 0.03 Myristoyl-CoA + 0.07 fa11coa + 0.17 fa12coa + 0.01 fa1coa + 0.2 fa3coa + 0.34 fa4coa + 0.05 fa6coa <=> CoA + 0.01 1ag3p_BS | cytosol | 2.3.1.15 | - | -
rxn10410: glycerol-3-phosphate O-acyltransferase | Glycerol-3-phosphate + 0.1 Palmitoyl-CoA + 0.03 strcoa + 0.03 Myristoyl-CoA + 0.07 Iso-C17:0 CoA + 0.17 Anteiso-C17:0 CoA + 0.01 Iso-C14:0 CoA + 0.2 Iso-C15:0 CoA + 0.34 Anteiso-C15:0 CoA + 0.05 Iso-C16:0 CoA <=> CoA + 0.01 1ag3p_BS | cytosol | 2.3.1.15 | - | -
rxn08546: glycerol-3-phosphate acyltransferase (C12:0) | Glycerol-3-phosphate + Dodecanoyl-ACP => ACP + 1-dodecanoyl-sn-glycerol 3-phosphate | cytosol | 2.3.1.15 | - | -
rxn08548: glycerol-3-phosphate acyltransferase (C14:1) | Glycerol-3-phosphate + Tetradecenoyl-ACP <=> ACP + 1-tetradec-7-enoyl-sn-glycerol 3-phosphate | cytosol | 2.3.1.15 | - | -
rxn08552: glycerol-3-phosphate acyltransferase (C18:1) | Glycerol-3-phosphate + Octadecenoyl-ACP <=> ACP + 1-octadec-11-enoyl-sn-glycerol 3-phosphate | cytosol | 2.3.1.15 | - | -
rxn08802: Lysophospholipase L1 (2-acylglycerophosphotidate, n-C18:1) (periplasm) | H2O + 1-octadec-11-enoyl-sn-glycerol 3-phosphate => H+ + Glycerol-3-phosphate + octadecenoate | cytosol | 3.1.1.5 | - | -
rxn08547: glycerol-3-phosphate acyltransferase (C14:0) | Glycerol-3-phosphate + Myristoyl-ACP => ACP + 1-tetradecanoyl-sn-glycerol 3-phosphate | cytosol | 2.3.1.15 | - | -
rxn08797: Lysophospholipase L1 (2-acylglycerophosphotidate, n-C14:0) (periplasm) | H2O + 1-tetradecanoyl-sn-glycerol 3-phosphate => H+ + Glycerol-3-phosphate + Myristic acid | cytosol | 3.1.1.5 | - | -
rxn08549: glycerol-3-phosphate acyltransferase (C16:0) | Glycerol-3-phosphate + Palmitoyl-ACP => ACP + 1-hexadecanoyl-sn-glycerol 3-phosphate | cytosol | 2.3.1.15 | - | -
rxn08799: Lysophospholipase L1 (2-acylglycerophosphotidate, n-C16:0) (periplasm) | H2O + 1-hexadecanoyl-sn-glycerol 3-phosphate => H+ + Glycerol-3-phosphate + Palmitate | cytosol | 3.1.1.5 | - | -
rxn08550: glycerol-3-phosphate acyltransferase (C16:1) | Glycerol-3-phosphate + Hexadecenoyl-ACP => ACP + 1-hexadec-9-enoyl-sn-glycerol 3-phosphate | cytosol | 2.3.1.15 | - | -
rxn08800: Lysophospholipase L1 (2-acylglycerophosphotidate, n-C16:1) (periplasm) | H2O + 1-hexadec-9-enoyl-sn-glycerol 3-phosphate => H+ + Glycerol-3-phosphate + hexadecenoate | cytosol | 3.1.1.5 | - | -
rxn08551: glycerol-3-phosphate acyltransferase (C18:0) | Glycerol-3-phosphate + Octadecanoyl-ACP => ACP + 1-octadecanoyl-sn-glycerol 3-phosphate | cytosol | 2.3.1.15 | - | -
rxn08801: Lysophospholipase L1 (2-acylglycerophosphotidate, n-C18:0) (periplasm) | H2O + 1-octadecanoyl-sn-glycerol 3-phosphate => H+ + Glycerol-3-phosphate + ocdca | cytosol | 3.1.1.5 | - | -
rxn09108: Phosphatidylglycerol synthase (n-C12:0) | Glycerol-3-phosphate + CDP-1,2-didodecanoylglycerol <=> CMP + Phosphatidylglycerophosphate didodecanoyl | cytosol | 2.7.8.5 | - | -
rxn09109: Phosphatidylglycerol synthase (n-C14:0) | Glycerol-3-phosphate + CDP-1,2-ditetradecanoylglycerol <=> CMP + Phosphatidylglycerophosphate ditetradecanoyl | cytosol | 2.7.8.5 | - | -
rxn09110: Phosphatidylglycerol synthase (n-C14:1) | Glycerol-3-phosphate + CDP-1,2-ditetradec-7-enoylglycerol <=> CMP + Phosphatidylglycerophosphate ditetradec-7-enoyl | cytosol | 2.7.8.5 | - | -
rxn09111: Phosphatidylglycerol synthase (n-C16:0) | Glycerol-3-phosphate + CDP-1,2-dihexadecanoylglycerol => CMP + Phosphatidylglycerophosphate dihexadecanoyl | cytosol | 2.7.8.5 | - | -
rxn09112: Phosphatidylglycerol synthase (n-C16:1) | Glycerol-3-phosphate + CDP-1,2-dihexadec-9-enoylglycerol <=> CMP + Phosphatidylglycerophosphate dihexadec-9-enoyl | cytosol | 2.7.8.5 | - | -
rxn09113: Phosphatidylglycerol synthase (n-C18:0) | Glycerol-3-phosphate + CDP-1,2-dioctadecanoylglycerol <=> CMP + Phosphatidylglycerophosphate dioctadecanoyl | cytosol | 2.7.8.5 | - | -
rxn09114: Phosphatidylglycerol synthase (n-C18:1) | Glycerol-3-phosphate + CDP-1,2-dioctadec-11-enoylglycerol <=> CMP + Phosphatidylglycerophosphate dioctadec-11-enoyl | cytosol | 2.7.8.5 | - | -
rxn10202: palmitoyl-glycerol-3-phosphate O-acyltransferase | Glycerol-3-phosphate + Palmitoyl-CoA => CoA + 1-hexadecanoyl-sn-glycerol 3-phosphate | cytosol | 2.3.1.15 | - | -
rxn10203: myristoyl-glycerol-3-phosphate O-acyltransferase | Glycerol-3-phosphate + Myristoyl-CoA => CoA + 1-tetradecanoyl-sn-glycerol 3-phosphate | cytosol | 2.3.1.15 | - | -
rxn10205: isoheptadecanoyl-glycerol-3-phosphate O-acyltransferase | Glycerol-3-phosphate + fa11coa => CoA + 1-isoheptadecanoyl-sn-glycerol 3-phosphate | cytosol | 2.3.1.15 | - | -
rxn10206: anteisoheptadecanoyl-glycerol-3-phosphate O-acyltransferase | Glycerol-3-phosphate + fa12coa => CoA + 1-anteisoheptadecanoyl-sn-glycerol 3-phosphate | cytosol | 2.3.1.15 | - | -
rxn10207: isotetradecanoyl-glycerol-3-phosphate O-acyltransferase | Glycerol-3-phosphate + fa1coa => CoA + 1-isotetradecanoyl-sn-glycerol 3-phosphate | cytosol | 2.3.1.15 | - | -
rxn10208: isopentadecanoyl-glycerol-3-phosphate O-acyltransferase | Glycerol-3-phosphate + fa3coa => CoA + 1-isopentadecanoyl-sn-glycerol 3-phosphate | cytosol | 2.3.1.15 | - | -
rxn10209: anteisopentadecanoyl-glycerol-3-phosphate O-acyltransferase | Glycerol-3-phosphate + fa4coa => CoA + 1-anteisopentadecanoyl-sn-glycerol 3-phosphate | cytosol | 2.3.1.15 | - | -
rxn10210: isohexadecanoyl-glycerol-3-phosphate O-acyltransferase | Glycerol-3-phosphate + fa6coa => CoA + 1-isohexadecanoyl-sn-glycerol 3-phosphate | cytosol | 2.3.1.15 | - | -
rxn10259: isoheptadecanoyl-CDPdiacylglycerol:sn-glycerol-3-phosphate 3-phosphatidyltransferase | Glycerol-3-phosphate + CDP-1,2-diisoheptadecanoylglycerol => CMP + Diisoheptadecanoylphosphatidylglycerophosphate | cytosol | 2.7.8.5 | - | -
rxn10260: anteisoheptadecanoyl-CDPdiacylglycerol:sn-glycerol-3-phosphate 3-phosphatidyltransferase | Glycerol-3-phosphate + CDP-1,2-dianteisoheptadecanoylglycerol => CMP + Dianteisoheptadecanoylphosphatidylglycerophosphate | cytosol | 2.7.8.5 | - | -
rxn10261: isotetradecanoyl-CDPdiacylglycerol:sn-glycerol-3-phosphate 3-phosphatidyltransferase | Glycerol-3-phosphate + CDP-1,2-diisotetradecanoylglycerol => CMP + Diisotetradecanoylphosphatidylglycerophosphate | cytosol | 2.7.8.5 | - | -
rxn10262: isopentadecanoyl-CDPdiacylglycerol:sn-glycerol-3-phosphate 3-phosphatidyltransferase | Glycerol-3-phosphate + CDP-1,2-diisopentadecanoylglycerol => CMP + Diisopentadecanoylphosphatidylglycerophosphate | cytosol | 2.7.8.5 | - | -
rxn10263: anteisopentadecanoyl-CDPdiacylglycerol:sn-glycerol-3-phosphate 3-phosphatidyltransferase | Glycerol-3-phosphate + CDP-1,2-dianteisopentadecanoylglycerol => CMP + Dianteisopentadecanoylphosphatidylglycerophosphate | cytosol | 2.7.8.5 | - | -
rxn10264: isohexadecanoyl-CDPdiacylglycerol:sn-glycerol-3-phosphate 3-phosphatidyltransferase | Glycerol-3-phosphate + CDP-1,2-diisohexadecanoylglycerol => CMP + Diisohexadecanoylphosphatidylglycerophosphate | cytosol | 2.7.8.5 | - | -
rxn08798: Lysophospholipase L1 (2-acylglycerophosphotidate, n-C14:1) (periplasm) | H2O + 1-tetradec-7-enoyl-sn-glycerol 3-phosphate => H+ + Glycerol-3-phosphate + tetradecenoate | cytosol | 3.1.1.5 | - | -
rxn08796: Lysophospholipase L1 (2-acylglycerophosphotidate, n-C12:0) (periplasm) | H2O + 1-dodecanoyl-sn-glycerol 3-phosphate => H+ + Glycerol-3-phosphate + ddca | cytosol | 3.1.1.5 | - | -
rxn08818: Lysophospholipase L2 (2-acylglycerophosphotidate, n-C14:0) | H2O + 2-tetradecanoyl-sn-glycerol 3-phosphate => H+ + Glycerol-3-phosphate + Myristic acid | cytosol | 3.1.1.5 | - | -
rxn08819: Lysophospholipase L2 (2-acylglycerophosphotidate, n-C14:1) | H2O + 2-tetradec-7-enoyl-sn-glycerol 3-phosphate => H+ + Glycerol-3-phosphate + tetradecenoate | cytosol | 3.1.1.5 | - | -
rxn08820: Lysophospholipase L2 (2-acylglycerophosphotidate, n-C16:0) | H2O + 2-hexadecanoyl-sn-glycerol 3-phosphate => H+ + Glycerol-3-phosphate + Palmitate | cytosol | 3.1.1.5 | - | -
rxn08821: Lysophospholipase L2 (2-acylglycerophosphotidate, n-C16:1) | H2O + 2-hexadec-9-enoyl-sn-glycerol 3-phosphate => H+ + Glycerol-3-phosphate + hexadecenoate | cytosol | 3.1.1.5 | - | -
rxn08822: Lysophospholipase L2 (2-acylglycerophosphotidate, n-C18:0) | H2O + 2-octadecanoyl-sn-glycerol 3-phosphate => H+ + Glycerol-3-phosphate + ocdca | cytosol | 3.1.1.5 | - | -
rxn08823: Lysophospholipase L2 (2-acylglycerophosphotidate, n-C18:1) | H2O + 2-octadec-11-enoyl-sn-glycerol 3-phosphate => H+ + Glycerol-3-phosphate + octadecenoate | cytosol | 3.1.1.5 | - | -
rxn08838: Lysophospholipase L2 (2-acylglycerophosphoethanolamine, n-C12:0) | H2O + 2-Acyl-sn-glycero-3-phosphoethanolamine dodecanoyl => H+ + Glycerophosphoethanolamine + ddca | cytosol | 3.1.1.5 | - | -
rxn08839: Lysophospholipase L2 (2-acylglycerophosphoethanolamine, n-C14:0) | H2O + 2-Acyl-sn-glycero-3-phosphoethanolamine tetradecanoyl => H+ + Glycerophosphoethanolamine + Myristic acid | cytosol | 3.1.1.5 | - | -
rxn08840: Lysophospholipase L2 (2-acylglycerophosphoethanolamine, n-C14:1) | H2O + 2-Acyl-sn-glycero-3-phosphoethanolamine tetradec-7-enoyl => H+ + Glycerophosphoethanolamine + tetradecenoate | cytosol | 3.1.1.5 | - | -
rxn08841: Lysophospholipase L2 (2-acylglycerophosphoethanolamine, n-C16:0) | H2O + 2-Acyl-sn-glycero-3-phosphoethanolamine (n-C16:0) => H+ + Palmitate + Glycerophosphoethanolamine | cytosol | 3.1.1.5 | - | -
rxn08842: Lysophospholipase L2 (2-acylglycerophosphoethanolamine, n-C16:1) | H2O + 2-Acyl-sn-glycero-3-phosphoethanolamine hexadec-9-enoyl => H+ + Glycerophosphoethanolamine + hexadecenoate | cytosol | 3.1.1.5 | - | -
rxn08843: Lysophospholipase L2 (2-acylglycerophosphoethanolamine, n-C18:0) | H2O + 2-Acyl-sn-glycero-3-phosphoethanolamine (n-C18:0) => H+ + Glycerophosphoethanolamine + ocdca | cytosol | 3.1.1.5 | - | -
rxn08844: Lysophospholipase L2 (2-acylglycerophosphoethanolamine, n-C18:1) | H2O + 2-Acyl-sn-glycero-3-phosphoethanolamine octadec-11-enoyl => H+ + Glycerophosphoethanolamine + octadecenoate | cytosol | 3.1.1.5 | - | -
rxn08845: Lysophospholipase L2 (2-acylglycerophosphoglycerol, n-C12:0) | H2O + 2-Acyl-sn-glycero-3-phosphoglycerol dodecanoyl => H+ + ddca + Glycerophosphoglycerol | cytosol | 3.1.1.5 | - | -
rxn08846: Lysophospholipase L2 (2-acylglycerophosphoglycerol, n-C14:0) | H2O + 2-Acyl-sn-glycero-3-phosphoglycerol tetradecanoyl => H+ + Glycerophosphoglycerol + Myristic acid | cytosol | 3.1.1.5 | - | -
rxn08847: Lysophospholipase L2 (2-acylglycerophosphoglycerol, n-C14:1) | H2O + 2-Acyl-sn-glycero-3-phosphoglycerol tetradec-7-enoyl => H+ + Glycerophosphoglycerol + tetradecenoate | cytosol | 3.1.1.5 | - | -
rxn08848: Lysophospholipase L2 (2-acylglycerophosphoglycerol, n-C16:0) | H2O + 2-Acyl-sn-glycero-3-phosphoglycerol hexadecanoyl => H+ + Palmitate + Glycerophosphoglycerol | cytosol | 3.1.1.5 | - | -
rxn08849: Lysophospholipase L2 (2-acylglycerophosphoglycerol, n-C16:1) | H2O + 2-Acyl-sn-glycero-3-phosphoglycerol hexadec-9-enoyl => H+ + Glycerophosphoglycerol + hexadecenoate | cytosol | 3.1.1.5 | - | -
rxn08850: Lysophospholipase L2 (2-acylglycerophosphoglycerol, n-C18:0) | H2O + 2-Acyl-sn-glycero-3-phosphoglycerol octadecanoyl => H+ + ocdca + Glycerophosphoglycerol | cytosol | 3.1.1.5 | - | -
rxn08851: Lysophospholipase L2 (2-acylglycerophosphoglycerol, n-C18:1) | H2O + 2-Acyl-sn-glycero-3-phosphoglycerol octadec-11-enoyl => H+ + Glycerophosphoglycerol + octadecenoate | cytosol | 3.1.1.5 | - | -
rxn08926: murein L,D-carboxypeptidase (murein5px4p) (periplasm) | H2O + two disacharide linked murein units, pentapeptide crosslinked tetrapeptide (A2pm->D-ala) (middle of chain) <=> Ala-Ala + two disacharide linked murein units, tripeptide crosslinked tetrapeptide (A2pm->D-ala) (middle of chain) | cytosol | 3.4.17.13 | - | -
rxn08928: murein L,D-carboxypeptidase (murein5p5p) (periplasm) | H2O + two linked disacharide pentapeptide murein units (uncrosslinked, middle of chain) <=> Ala-Ala + two linked disacharide pentapeptide and tripeptide murein units (uncrosslinked, middle of chain) | cytosol | 3.4.17.13 | - | -
rxn08930: murein L,D-carboxypeptidase (murein5px3p) (periplasm) | H2O + two disacharide linked murein units, pentapeptide corsslinked tripeptide (A2pm->A2pm) (middle of chain) <=> Ala-Ala + two disacharide linked murein units, tripeptide crosslinked tripeptide (A2pm->A2pm) (middle of chain) | cytosol | 3.4.17.13 | - | -
rxn09176: polyphosphate kinase | ATP + Phosphate + H+ <=> ADP + PPi | cytosol | 2.7.4.1 | - | -
rxn09399: 1,4-alpha-glucan branching enzyme | Amylose <=> Glycogen | cytosol | 2.4.1.18 | - | -
rxn08605: 1,4-alpha-glucan branching enzyme (glycogen -> bglycogen) | Glycogen <=> branching glycogen | cytosol | 2.4.1.18 | - | -
rxn09531: biotin synthase | S + Dethiobiotin => 2 H+ + BIOT | cytosol | 2.8.1.6 | - | -
rxn09888: cytosine 5-methyltransferase | S-Adenosyl-L-methionine + Cytosine => S-Adenosyl-homocysteine + H+ + 5-Methylcytosine | cytosol | 2.1.1.37 | - | -
rxn09988: alpha-N-arabinofuranosidase | 2 H2O + Arabinan <=> 3 L-Arabinose | cytosol | 3.2.1.55 | - | -
rxn09992: Salicin 6-phosphate glucohydrolase | H2O + Salicin-6P => D-glucose-6-phosphate + Saligenin | cytosol | 3.2.1.86 | - | -
rxn10054: dCMP deaminase (CMP) | H2O + CMP + H+ => NH3 + UMP | cytosol | 3.5.4.12 | - | -
rxn10056: NAD kinase (GTP) | NAD + GTP => NADP + GDP | cytosol | 2.7.1.23 | - | -
rxn10058: NAD kinase (dGTP) | NAD + dGTP => NADP + dGDP | cytosol | 2.7.1.23 | - | -
rxn90002 | H+ + 3-Phosphoglycerate + dGTP <=> 1,3-Bisphospho-D-glycerate + dGDP | cytosol | 2.7.2.3 | - | -
rxn10060: NAD kinase (dTTP) | NAD + TTP => NADP + dTDP | cytosol | 2.7.1.23 | - | -
rxn10192: CDP-glycerol:poly(glycerophosphate) glycerophosphotransferase | 45 CDPglycerol + N-Acetyl-beta-D-mannosaminyl-1,4-N-acetyl-D- glucosaminyldiphosphoundecaprenol => 45 CMP + Prenol-45n teichoic acid | cytosol | 2.7.8.12 | - | -
rxn10253: isoheptadecanoyl-Diacylglycerol kinase | ATP + 1,2-Diisoheptadecanoyl-sn-glycerol => ADP + 1,2-diisoheptadecanoyl-sn-glycerol 3-phosphate | cytosol | 2.7.1.107 | - | -
rxn10254: anteisoheptadecanoyl-Diacylglycerol kinase | ATP + 1,2-Dianteisoheptadecanoyl-sn-glycerol => ADP + 1,2-dianteisoheptadecanoyl-sn-glycerol 3-phosphate | cytosol | 2.7.1.107 | - | -
rxn10255: isotetradecanoyl-Diacylglycerol kinase | ATP + 1,2-Diisotetradecanoyl-sn-glycerol => ADP + 1,2-diisotetradecanoyl-sn-glycerol 3-phosphate | cytosol | 2.7.1.107 | - | -
rxn10256: isopentadecanoyl-Diacylglycerol kinase | ATP + 1,2-Diisopentadecanoyl-sn-glycerol => ADP + 1,2-diisopentadecanoyl-sn-glycerol 3-phosphate | cytosol | 2.7.1.107 | - | -
rxn10257: anteisopentadecanoyl-Diacylglycerol kinase | ATP + 1,2-Dianteisopentadecanoyl-sn-glycerol => ADP + 1,2-dianteisopentadecanoyl-sn-glycerol 3-phosphate | cytosol | 2.7.1.107 | - | -
rxn10258: isohexadecanoyl-Diacylglycerol kinase | ATP + 1,2-Diisohexadecanoyl-sn-glycerol => ADP + 1,2-diisohexadecanoyl-sn-glycerol 3-phosphate | cytosol | 2.7.1.107 | - | -
rxn10289: palmitoyl-lipoteichoic acid synthesis (n=24), linked, unsubstituted | 24 CDPglycerol + Diglucosyl-1,2 dipalmitoylglycerol => 24 CMP + Palmitoyllipoteichoic acid (n=24), linked, unsubstituted | cytosol | 2.7.8.12 | - | -
rxn10290: myristoyl-lipoteichoic acid synthesis (n=24), linked, unsubstituted | 24 CDPglycerol + Diglucosyl-1,2 dimyristoylglycerol => 24 CMP + Myristoyllipoteichoic acid (n=24), linked, unsubstituted | cytosol | 2.7.8.12 | - | -
rxn10291: stearoyl-lipoteichoic acid synthesis (n=24), linked, unsubstituted | 24 CDPglycerol + Diglucosyl-1,2 distearoylglycerol => 24 CMP + Stearoyllipoteichoic acid (n=24), linked, unsubstituted | cytosol | 2.7.8.12 | - | -
rxn10292: isoheptadecanoyl-lipoteichoic acid synthesis (n=24), linked, unsubstituted | 24 CDPglycerol + Diglucosyl-1,2 diisoheptadecanoylglycerol => 24 CMP + Isoheptadecanoyllipoteichoic acid (n=24), linked, unsubstituted | cytosol | 2.7.8.12 | - | -
rxn10293: anteisoheptadecanoyl-lipoteichoic acid synthesis (n=24), linked, unsubstituted | 24 CDPglycerol + Diglucosyl-1,2 dianteisoheptadecanoylglycerol => 24 CMP + Anteisoheptadecanoyllipoteichoic acid (n=24), linked, unsubstituted | cytosol | 2.7.8.12 | - | -
rxn10294: isotetradecanoyl-lipoteichoic acid synthesis (n=24), linked, unsubstituted | 24 CDPglycerol + Diglucosyl-1,2 diisotetradecanoylglycerol => 24 CMP + Isotetradecanoyllipoteichoic acid (n=24), linked, unsubstituted | cytosol | 2.7.8.12 | - | -
rxn10295: isopentadecanoyl-lipoteichoic acid synthesis (n=24), linked, unsubstituted | 24 CDPglycerol + Diglucosyl-1,2 diisopentadecanoylglycerol => 24 CMP + Isopentadecanoyllipoteichoic acid (n=24), linked, unsubstituted | cytosol | 2.7.8.12 | - | -
rxn10296: anteisopentadecanoyl-lipoteichoic acid synthesis (n=24), linked, unsubstituted | 24 CDPglycerol + Diglucosyl-1,2 dianteisopentadecanoylglycerol => 24 CMP + Anteisopentadecanoyllipoteichoic acid (n=24), linked, unsubstituted | cytosol | 2.7.8.12 | - | -
rxn10297: isohexadecanoyl-lipoteichoic acid synthesis (n=24), linked, unsubstituted | 24 CDPglycerol + Diglucosyl-1,2 diisohexadecanoylglycerol => 24 CMP + Isohexadecanoyllipoteichoic acid (n=24), linked, unsubstituted | cytosol | 2.7.8.12 | - | -
rxn10790: Ferrochelatase | Protoporphyrin + Iron(II) mycobactin T <=> Heme + 2 H+ + mycobactin T | cytosol | - | - | -
rxn12218: ferrochelatase | Fe2+ + Protoporphyrin <=> Heme + 2 H+ | cytosol | - | - | -
rxn10798: Mycobactin Fe transfer | Iron(II) mycobactin T <=> Fe2+ + mycobactin T | cytosol | - | - | -
rxn11213: 3-dehydroquinate dehydratase | 5-Dehydroquinate => H2O + 5-Dehydroshikimate | cytosol | - | - | -
rxn01741: Shikimate:NADP+ 5-oxidoreductase | NADPH + H+ + 5-Dehydroshikimate => NADP + Shikimate | cytosol | 1.1.1.25 | - | -
rxn11550: S-Adenosyl-L-methionine:tRNA (guanine-N7-)-methyltransferase | S-Adenosyl-L-methionine + tRNA guanine => S-Adenosyl-homocysteine + tRNA containing N7-methylguanine | cytosol | 2.1.1.33 | - | -
rxn11599 | H2O + Penicillin G => H+ + Benzylpenicilloic acid | cytosol | 3.5.2.6 | - | -
rxn12778: adenine phosphoribosyltransferase | PPi + AICAR <=> PRPP + C04051 | cytosol | 2.4.2.7 | - | -
rxn13420: 3-Hydroxybutyryl-CoA-hydratase | H2O + Crotonyl-CoA <=> 3-Hydroxybutyryl-CoA | cytosol | - | - | -
rxn13421: 3-Hydroxybutyryl-CoA-reductase | NAD + 3-Hydroxybutyryl-CoA <=> NADH + H+ + Acetoacetyl-CoA | cytosol | - | - | -
rxn13741: proline oxidase | L-Proline + Ubiquinone-8 => H+ + 1-Pyrroline-5-carboxylate + Ubiquinol-8 | cytosol | 1.5.1.2 | - | -
rxn13906: Spermidine dehydrogenase | 4-Aminobutanal + 1,3-Propanediamine + FADH2 => H2O + FAD + Spermidine | cytosol | - | - | -
rxn13936: Peptidoglycan subunit synthesis | 2 Undecaprenyl-diphospho-N-acetylmuramoyl--N-acetylglucosamine-L-ala-D-glu-meso-2-6-diaminopimeloyl-D-ala-D-ala => 2 H+ + 2 Bactoprenyl diphosphate + two linked disacharide pentapeptide murein units (uncrosslinked, middle of chain) | cytosol | - | - | -
rxn14302: 3-sulfolactate:NAD+ oxidoreductase | NADH + H+ + 3-Sulfopyruvate <=> NAD + 3-Sulfolactate | cytosol | 1.1.1.272 | - | -
rxn01210: 10-Formyltetrahydrofolate:L-glutamate ligase (ADP-forming) | ATP + L-Glutamate + 10-Formyltetrahydrofolate => ADP + Phosphate + H+ + 10-Formyl-THF-L-glutamate | cytosol | 6.3.2.12, 6.3.2.17 | - | -
rxn06882: 10-Formyltetrahydrofolyl L-glutamate:L-glutamate gamma-ligase | ATP + L-Glutamate + 10-Formyl-THF-L-glutamate => ADP + Phosphate + H+ + 10-Formyl-THF-polyglutamate | cytosol | 6.3.2.17 | - | -
rxn02236: Aromatic-amino-acid:2-oxoglutarate aminotransferase | L-Glutamate + Aromatic oxo acid => 2-Oxoglutarate + 3 H+ + Aromatic amino acid | cytosol | 2.6.1.57 | - | -
rxn02339: 4-Hydroxy-L-glutamate:2-oxoglutarate aminotransferase | 2-Oxoglutarate + 4-Hydroxy-L-glutamate <=> L-Glutamate + 4-Hydroxy-2-oxoglutarate | cytosol | 2.6.1.23, 2.6.1.1 | - | -
rxn05760: L-Glutamate:ferredoxin oxidoreductase (transaminating) | 2 L-Glutamate + Oxidizedferredoxin <=> 2-Oxoglutarate + L-Glutamine + 2 H+ + Reducedferredoxin | cytosol | 1.4.7.1 | - | -
rxn05794: Oxalosuccinate:NADP+ oxidoreductase (decarboxylating) | NADPH + CO2 + 2-Oxoglutarate => NADP + 2 H+ + Oxalosuccinate | cytosol | 1.1.1.42 | - | -
rxn05939: 2-oxoglutarate synthase (rev) | CO2 + H+ + Succinyl-CoA + Reducedferredoxin <=> CoA + 2-Oxoglutarate + Oxidizedferredoxin | cytosol | 1.2.7.3 | - | -
rxn11732 | NADH + 2-Oxoglutarate + H+ => NAD + 2-Hydroxyglutarate | cytosol | 1.1.1.95 | - | -
rxn11943: D-Lysine:2-oxoglutarate aminotransferase | 2-Oxoglutarate + D-Lysine <=> L-Glutamate + 2-Oxo-6-aminocaproate | cytosol | 2.6.1.21 | - | -
rxn08519: flavodoxin reductase (NADPH) | NADPH + H+ + flavodoxin (oxidized) <=> NADP + flavodoxin (reduced) | cytosol | 1.18.1.2 | - | -
rxn09235: ribonucleoside-triphosphate reductase (ATP) (flavodoxin) | ATP + flavodoxin (reduced) <=> H2O + dATP + flavodoxin (oxidized) | cytosol | - | - | -
rxn09237: ribonucleoside-triphosphate reductase (CTP) (flavodoxin) | CTP + flavodoxin (reduced) <=> H2O + dCTP + flavodoxin (oxidized) | cytosol | - | - | -
rxn10563: indolepyruvate ferredoxin oxidoreductase (hydroxyphenylpyvurate) | CoA + p-hydroxyphenylpyruvate + 2 ferredoxin (oxidized) 2[4Fe-4S] <=> CO2 + H+ + 4-Hydroxyphenylacetyl-CoA + 2 ferredoxin (reduced) 2[4Fe-4S] | cytosol | - | - | -
rxn13768: Ech Hydrogenase | ferredoxin (reduced) 2[4Fe-4S] <=> ferredoxin (oxidized) 2[4Fe-4S] | cytosol | - | - | -